D-glycero-D-manno-heptose 7-phosphate biosynthesis in Dyadobacter luteus

Class: Carbohydrate biosynthesis. Proteins placed by automatic annotation (unreviewed entries).

Sub-pathway: D-glycero-alpha-D-manno-heptose 7-phosphate and D-glycero-beta-D-manno-heptose 7-phosphate from sedoheptulose 7-phosphate
Step 1 of 1: D-sedoheptulose-7-phosphate isomerase (EC 5.3.1.28). Genes: gmhA (DSL64_15235, A0A3D8YA51)
  2 D-sedoheptulose 7-phosphate = D-glycero-alpha-D-manno-heptose 7-phosphate + D-glycero-beta-D-manno-heptose 7-phosphate [RHEA:27489]
